Organism: Aquimarina atlantica. Proteins placed by automatic annotation (unreviewed entries).

Member: D-alanine--D-alanine ligase (EC 6.3.2.4). Genes: ddl (ATO12_21955, A0A023BSK5)
  2 D-alanine + ATP = D-alanyl-D-alanine + ADP + phosphate + H(+) [RHEA:11224]
Member: UDP-N-acetylmuramate dehydrogenase (EC 1.3.1.98). Genes: murB (ATO12_21800, A0A023BSI0)
  UDP-N-acetyl-alpha-D-muramate + NADP(+) = UDP-N-acetyl-3-O-(1-carboxyvinyl)-alpha-D-glucosamine + NADPH + H(+) [RHEA:12248]
Member: glutamate racemase (EC 5.1.1.3). Genes: murI (ATO12_11670, A0A023BWJ9)
  L-glutamate = D-glutamate [RHEA:12813]
Member: UDP-N-acetylmuramoyl-L-alanine--D-glutamate ligase (EC 6.3.2.9). Genes: murD (ATO12_12555, A0A023BX00)
  UDP-N-acetyl-alpha-D-muramoyl-L-alanine + D-glutamate + ATP = UDP-N-acetyl-alpha-D-muramoyl-L-alanyl-D-glutamate + ADP + phosphate + H(+) [RHEA:16429]
Member: UDP-N-acetylglucosamine 1-carboxyvinyltransferase (EC 2.5.1.7). Genes: murA (ATO12_00200, A0A023BYU0)
  phosphoenolpyruvate + UDP-N-acetyl-alpha-D-glucosamine = UDP-N-acetyl-3-O-(1-carboxyvinyl)-alpha-D-glucosamine + phosphate [RHEA:18681]
Member: UDP-N-acetylmuramate--L-alanine ligase (EC 6.3.2.8). Genes: murC (ATO12_12570, A0A023BX67)
  UDP-N-acetyl-alpha-D-muramate + L-alanine + ATP = UDP-N-acetyl-alpha-D-muramoyl-L-alanine + ADP + phosphate + H(+) [RHEA:23372]
Member: UDP-N-acetylmuramoyl-L-alanyl-D-glutamate--2,6-diaminopimelate ligase (EC 6.3.2.13). Genes: murE (ATO12_12545, A0A023BX62)
  UDP-N-acetyl-alpha-D-muramoyl-L-alanyl-D-glutamate + meso-2,6-diaminopimelate + ATP = UDP-N-acetyl-alpha-D-muramoyl-L-alanyl-gamma-D-glutamyl-meso-2,6-diaminopimelate + ADP + phosphate + H(+) [RHEA:23676]
Member: peptidoglycan glycosyltransferase (EC 2.4.99.28). Genes: mtgA (ATO12_09760, A0A023BY71)
  [GlcNAc-(1->4)-Mur2Ac(oyl-L-Ala-gamma-D-Glu-L-Lys-D-Ala-D-Ala)](n)-di-trans,octa-cis-undecaprenyl diphosphate + beta-D-GlcNAc-(1->4)-Mur2Ac(oyl-L-Ala-gamma-D-Glu-L-Lys-D-Ala-D-Ala)-di-trans,octa-cis-undecaprenyl diphosphate = [GlcNAc-(1->4)-Mur2Ac(oyl-L-Ala-gamma-D-Glu-L-Lys-D-Ala-D-Ala)](n+1)-di-trans,octa-cis-undecaprenyl diphosphate + di-trans,octa-cis-undecaprenyl diphosphate + H(+) [RHEA:23708]
Member: UDP-N-acetylmuramoyl-tripeptide--D-alanyl-D-alanine ligase (EC 6.3.2.10). Genes: murF (ATO12_20650, A0A023BRY9)
  D-alanyl-D-alanine + UDP-N-acetyl-alpha-D-muramoyl-L-alanyl-gamma-D-glutamyl-meso-2,6-diaminopimelate + ATP = UDP-N-acetyl-alpha-D-muramoyl-L-alanyl-gamma-D-glutamyl-meso-2,6-diaminopimeloyl-D-alanyl-D-alanine + ADP + phosphate + H(+) [RHEA:28374]
Member: phospho-N-acetylmuramoyl-pentapeptide-transferase (EC 2.7.8.13). Genes: mraY (ATO12_12550, A0A023BX21)
  UDP-N-acetyl-alpha-D-muramoyl-L-alanyl-gamma-D-glutamyl-meso-2,6-diaminopimeloyl-D-alanyl-D-alanine + di-trans,octa-cis-undecaprenyl phosphate = di-trans,octa-cis-undecaprenyl diphospho-N-acetyl-alpha-D-muramoyl-L-alanyl-D-glutamyl-meso-2,6-diaminopimeloyl-D-alanyl-D-alanine + UMP [RHEA:28386]
Member: undecaprenyldiphospho-muramoylpentapeptide beta-N-acetylglucosaminyltransferase (EC 2.4.1.227). Genes: murG (ATO12_12565, A0A023BXD1)
  di-trans,octa-cis-undecaprenyl diphospho-N-acetyl-alpha-D-muramoyl-L-alanyl-D-glutamyl-meso-2,6-diaminopimeloyl-D-alanyl-D-alanine + UDP-N-acetyl-alpha-D-glucosamine = di-trans,octa-cis-undecaprenyl diphospho-[N-acetyl-alpha-D-glucosaminyl-(1->4)]-N-acetyl-alpha-D-muramoyl-L-alanyl-D-glutamyl-meso-2,6-diaminopimeloyl-D-alanyl-D-alanine + UDP + H(+) [RHEA:31227]

Pathway: peptidoglycan biosynthesis (cell wall biogenesis) in Aquimarina atlantica.
